D-alanine biosynthesis in Rohdeia mirabilis

Class: Amino-acid biosynthesis. Proteins placed by automatic annotation (unreviewed entries).

Sub-pathway: D-alanine from L-alanine
Step 1 of 1: alanine racemase (EC 5.1.1.1). Genes: alr (Pla163_26360, A0A518D237)
  L-alanine = D-alanine [RHEA:20249]
